One carbon pool by folate - Paenibacillus polymyxa CR1
KEGG pathway ppol00670
Organism: Paenibacillus polymyxa CR1 (Prokaryotes > Bacteria > Bacilli > Paenibacillus)
The steps and any description are KEGG's general ones. This genome's genes are matched to them by orthology.
Class: Metabolism > Metabolism of cofactors and vitamins

C1-unit interconversion, prokaryotes (module M00140, complete in this genome):
(1) Tetrahydrofolate <=> 5,10-Methylenetetrahydrofolate. 5,10-Methylenetetrahydrofolate + Glycine + H2O <=> Tetrahydrofolate + L-Serine (R00945, EC 2.1.2.1). Catalysed by glycine hydroxymethyltransferase: X809_39850.
(2) 5,10-Methylenetetrahydrofolate <=> 5,10-Methenyltetrahydrofolate. 5,10-Methylenetetrahydrofolate + NADP+ <=> 5,10-Methenyltetrahydrofolate + NADPH (R01220, EC 1.5.1.5). Catalysed by methylenetetrahydrofolate dehydrogenase (NADP+) / methenyltetrahydrofolate cyclohydrolase: X809_04205, X809_31475.
(3) 5,10-Methenyltetrahydrofolate <=> 10-Formyltetrahydrofolate. 5,10-Methenyltetrahydrofolate + H2O <=> 10-Formyltetrahydrofolate + H+ (R01655, EC 3.5.4.9). Catalysed by methylenetetrahydrofolate dehydrogenase (NADP+) / methenyltetrahydrofolate cyclohydrolase: X809_04205, X809_31475; methenyltetrahydrofolate cyclohydrolase: X809_04200.
(4) 10-Formyltetrahydrofolate <=> Tetrahydrofolate. Tetrahydrofolate + Formate + ATP <=> ADP + Orthophosphate + 10-Formyltetrahydrofolate (R00943, EC 6.3.4.3). Catalysed by formate--tetrahydrofolate ligase: X809_06735.

Methionine degradation (module M00035, partly present):
(1) L-Methionine => S-Adenosyl-L-methionine. Orthophosphate + Diphosphate + S-Adenosyl-L-methionine <=> ATP + L-Methionine + H2O (R00177, EC 2.5.1.6). Catalysed by S-adenosylmethionine synthetase: X809_39655.
(2) S-Adenosyl-L-methionine => S-Adenosyl-L-homocysteine. S-Adenosyl-L-methionine + DNA cytosine <=> S-Adenosyl-L-homocysteine + 5-Methylcytosine in DNA (R04858, EC 2.1.1.37). Catalysed by DNA (cytosine-5)-methyltransferase 1: X809_41810.
(3) S-Adenosyl-L-homocysteine => L-Homocysteine. S-Adenosyl-L-homocysteine + H2O <=> Adenosine + L-Homocysteine (R00192, EC 3.13.2.1). Catalysed by adenosylhomocysteinase: X809_32725.
(4) L-Serine + L-Homocysteine => L-Cystathionine. Reaction R01290. No gene is listed for this step.

Further reactions:
  L-Cystathionine => L-Cysteine. L-Cystathionine + H2O <=> L-Cysteine + Ammonia + 2-Oxobutanoate (R01001, EC 4.4.1.1). Catalysed by cystathionine gamma-lyase / homocysteine desulfhydrase: X809_11380.
  5-Methyltetrahydrofolate <=> Tetrahydrofolate. 5-Methyltetrahydrofolate + L-Homocysteine <=> Tetrahydrofolate + L-Methionine (R00946, EC 2.1.1.13). Catalysed by 5-methyltetrahydrofolate--homocysteine methyltransferase: X809_30100; methionine synthase / methylenetetrahydrofolate reductase (NADH): X809_31860.
  Tetrahydrofolate <=> 5,10-Methylenetetrahydrofolate. [Protein]-S8-aminomethyldihydrolipoyllysine + Tetrahydrofolate <=> Dihydrolipoylprotein + 5,10-Methylenetetrahydrofolate + Ammonia (R04125, EC 2.1.2.10). Catalysed by glycine cleavage system T protein (aminomethyltransferase): X809_34950.
  5,10-Methylenetetrahydrofolate <=> Dihydrofolate. dUMP + 5,10-Methylenetetrahydrofolate <=> Dihydrofolate + dTMP (R02101, EC 2.1.1.45). Catalysed by thymidylate synthase: X809_29935.
  5,10-Methylenetetrahydrofolate => 5-Methyltetrahydrofolate. 5-Methyltetrahydrofolate + NAD+ <=> 5,10-Methylenetetrahydrofolate + NADH + H+ (R07168, EC 1.5.1.54). Catalysed by methionine synthase / methylenetetrahydrofolate reductase (NADH): X809_31860.
  5,10-Methenyltetrahydrofolate => Folinic acid. Folinic acid <=> 5,10-Methenyltetrahydrofolate + H2O (R02300, EC 2.1.2.10). Catalysed by glycine cleavage system T protein (aminomethyltransferase): X809_34950.
  Folinic acid => 5,10-Methenyltetrahydrofolate. ATP + Folinic acid + H+ <=> ADP + Orthophosphate + 5,10-Methenyltetrahydrofolate (R02301, EC 6.3.3.2). Catalysed by 5-formyltetrahydrofolate cyclo-ligase: X809_06120.
  5,10-Methenyltetrahydrofolate => Tetrahydrofolate. 5'-Phosphoribosylglycinamide + 5,10-Methenyltetrahydrofolate + H2O <=> 5'-Phosphoribosyl-N-formylglycinamide + Tetrahydrofolate (R04326, EC 2.1.2.2). Catalysed by phosphoribosylglycinamide formyltransferase 1: X809_03805.
  10-Formyltetrahydrofolate => Tetrahydrofolate. 10-Formyltetrahydrofolate + H2O <=> Formate + Tetrahydrofolate (R00944, EC 3.5.1.10). Catalysed by formyltetrahydrofolate deformylase: X809_07005.
  10-Formyltetrahydrofolate <=> Tetrahydrofolate. 10-Formyltetrahydrofolate + 5'-Phosphoribosylglycinamide <=> Tetrahydrofolate + 5'-Phosphoribosyl-N-formylglycinamide (R04325, EC 2.1.2.2). Catalysed by phosphoribosylglycinamide formyltransferase 1: X809_03805.
  10-Formyltetrahydrofolate <=> Tetrahydrofolate. 10-Formyltetrahydrofolate + 1-(5'-Phosphoribosyl)-5-amino-4-imidazolecarboxamide <=> Tetrahydrofolate + 1-(5'-Phosphoribosyl)-5-formamido-4-imidazolecarboxamide (R04560, EC 2.1.2.3). Catalysed by phosphoribosylaminoimidazolecarboxamide formyltransferase / IMP cyclohydrolase: purH (X809_03810).
  L-Homocysteine => L-Methionine. S-Methyl-L-methionine + L-Homocysteine <=> 2 L-Methionine (R11063, EC 2.1.1.10). Catalysed by homocysteine S-methyltransferase: mmuM (X809_41310).

Other genes on the map:
  X809_34955: glycine dehydrogenase [K00282; EC 1.4.4.2]
  X809_34960: glycine dehydrogenase [K00283; EC 1.4.4.2]
  X809_08755: dihydrolipoamide dehydrogenase [K00382; EC 1.8.1.4]
  X809_29940: dihydrolipoamide dehydrogenase [K00382; EC 1.8.1.4]
  X809_31385: dihydrolipoamide dehydrogenase [K00382; EC 1.8.1.4]
  X809_34945: glycine cleavage system protein H [K02437]

Compounds on the reference map, across all species:
Tetrahydrofolate; 5,10-Methylenetetrahydrofolate; 10-Formyltetrahydrofolate; Dihydrofolate; 5-Methyltetrahydrofolate; 5,10-Methenyltetrahydrofolate; Folate; 5-Formiminotetrahydrofolate; Folinic acid

Modules complete in this genome:
  C1-unit interconversion, prokaryotes (M00140)
  Glycine cleavage system (M00621)

Related pathways:
  Folate biosynthesis
